Gut microbiome atlas model msp_1818: Cyanoamino acid metabolism
Organism: unclassified Saccharopolyspora (metagenomic species pangenome msp_1818)
6 reactions.
The model file names no subsystems; reactions are grouped by the subsystem or pathway that their identifiers have in BiGG, VMH, KEGG or MetaCyc, so a group may be only a fragment of its pathway.

1. Formamide amidohydrolase (rxn00374), EC 3.5.1.49
   H2O + Formamide => NH3 + Formate  (cytosol)

2. gamma-Amino-gamma-cyanobutanoate aminohydrolase (rxn01377), EC 3.5.5.1
   NH3 + L-Glutamate => 2 H2O + H+ + 4-Amino-4-cyanobutanoic acid  (cytosol)

3. amygdalin beta-glucosidase (rxn02139), EC 3.2.1.117
   H2O + (R)-Amygdalin => D-Glucose + (R)-Prunasin  (cytosol)

4. (R)-Prunasin beta-D-glucohydrolase (rxn01860), EC 3.2.1.118
   H2O + (R)-Prunasin => D-Glucose + Mandelonitrile  (cytosol)

5. alpha-Aminopropiononitrile aminohydrolase (rxn02525), EC 3.5.5.1
   NH3 + Alanine => 2 H2O + H+ + alpha-Aminopropiononitrile  (cytosol)

6. nitrilase (rxn09519), EC 3.5.5.1
   NH3 + L-Alanine => 2 H2O + H+ + alpha-Aminopropiononitrile  (cytosol)